A KEGG organism pathway
Organism: Haloplanus aerogenes (Prokaryotes > Archaea > Methanobacteriota > Haloplanus)
Genes are placed on KEGG's reference pathway by orthology. The organism may not use every step.

[Reactions]
L-Glutamate => L-Glutamyl 5-phosphate. ATP + L-Glutamate <=> ADP + L-Glutamyl 5-phosphate (R00239, EC 2.7.2.11). Catalysed by glutamate 5-kinase: proB (DU502_08940).
L-Glutamyl 5-phosphate => L-Glutamate 5-semialdehyde. L-Glutamate 5-semialdehyde + Orthophosphate + NADP+ <=> L-Glutamyl 5-phosphate + NADPH + H+ (R03313, EC 1.2.1.41). Catalysed by glutamate-5-semialdehyde dehydrogenase: DU502_08935.

The pathway described above: Carbapenem biosynthesis - Haloplanus aerogenes
KEGG pathway haer00332
Class: Metabolism > Biosynthesis of other secondary metabolites
